Organism: Callosobruchus maculatus. Proteins placed by automatic annotation (unreviewed entries).

Sub-pathway: 5-phospho-alpha-D-ribose 1-diphosphate from D-ribose 5-phosphate (route I)
Step 1 of 1: ribose-phosphate diphosphokinase (EC 2.7.6.1). Genes: CALMAC_LOCUS4391 (A0A653BWU4)
  D-ribose 5-phosphate + ATP = 5-phospho-alpha-D-ribose 1-diphosphate + AMP + H(+) [RHEA:15609]

Pathway: 5-phospho-alpha-D-ribose 1-diphosphate biosynthesis (metabolic intermediate biosynthesis) in Callosobruchus maculatus.
